Adenosylcobalamin biosynthesis in Chlorogloeopsis fritschii PCC 6912

Class: Cofactor biosynthesis. Proteins placed by automatic annotation (unreviewed entries).

Sub-pathway: cob(II)yrinate a,c-diamide from sirohydrochlorin (anaerobic route)
Step 6 of 10: cobalt-precorrin-5B (C(1))-methyltransferase (EC 2.1.1.195). Genes: cbiD (PCC6912_37280, A0A3S0ZQY8)
  Co-precorrin-5B + S-adenosyl-L-methionine = Co-precorrin-6A + S-adenosyl-L-homocysteine [RHEA:26285]
Step 10 of 10: cobyrinate a,c-diamide synthase (glutamine-hydrolyzing) (EC 6.3.5.11). Genes: cobB (PCC6912_64750, A0A433MW46)
  cob(II)yrinate + 2 L-glutamine + 2 ATP + 2 H2O = cob(II)yrinate a,c diamide + 2 L-glutamate + 2 ADP + 2 phosphate + 2 H(+) [RHEA:26289]

Sub-pathway: adenosylcobalamin from cob(II)yrinate a,c-diamide
Step 5 of 7: adenosylcobinamide-phosphate guanylyltransferase (EC 2.7.7.62); adenosylcobinamide kinase (EC 2.7.1.156). Genes: cobU (PCC6912_40920, A0A433N6M0)
  adenosylcob(III)inamide phosphate + GTP + H(+) = adenosylcob(III)inamide-GDP + diphosphate [RHEA:22712]
  adenosylcob(III)inamide + ATP = adenosylcob(III)inamide phosphate + ADP + H(+) [RHEA:15769]
  adenosylcob(III)inamide + GTP = adenosylcob(III)inamide phosphate + GDP + H(+) [RHEA:15765]
Step 7 of 7: adenosylcobinamide-GDP ribazoletransferase (EC 2.7.8.26). Genes: cobS (PCC6912_49000, A0A433N1V7)
  alpha-ribazole + adenosylcob(III)inamide-GDP = adenosylcob(III)alamin + GMP + H(+) [RHEA:16049]
  alpha-ribazole 5'-phosphate + adenosylcob(III)inamide-GDP = adenosylcob(III)alamin 5'-phosphate + GMP + H(+) [RHEA:23560]

Not placed at a step:
Member: threonine-phosphate decarboxylase (EC 4.1.1.81). Genes: PCC6912_10020 (A0A3S1AMH8)
  O-phospho-L-threonine + H(+) = (R)-1-aminopropan-2-yl phosphate + CO2 [RHEA:11492]
Member: tRNA (guanine(46)-N(7))-methyltransferase (EC 2.1.1.33). Genes: cobL (PCC6912_11440, A0A433NNV1)
  guanosine(46) in tRNA + S-adenosyl-L-methionine = N(7)-methylguanosine(46) in tRNA + S-adenosyl-L-homocysteine [RHEA:42708]
Other members. Genes: cobQ (PCC6912_56130, A0A3S0XMT6), cobM (PCC6912_49480, A0A3S0Y2K3), cobH (PCC6912_37270, A0A3S0ZUH1), cobI (PCC6912_03890, A0A3S1A648), PCC6912_31100 (A0A3S1FK88), cobD (PCC6912_23910, A0A3S1FPC0), PCC6912_59360 (A0A433MY16), cobL (PCC6912_38840, A0A433N7C2), PCC6912_10600 (A0A433NNK8), cobJ (PCC6912_02930, A0A433NRM3)
